One subsystem of EMBL GEMs Legionella anisa FDAARGOS 200, a genome-scale metabolic model of Legionella anisa FDAARGOS 200: 132 reactions and 18 genes.
The model file names no subsystems; reactions are grouped by the subsystem or pathway that their identifiers have in BiGG, VMH, KEGG or MetaCyc, so a group may be only a fragment of its pathway.

reaction | equation | compartment | EC | gene rule | PMID
Acyl-(acyl carrier protein):phosphate acyltransferase (C12:0) | Dodecanoyl-ACP (n-C12:0ACP) + H+ + Phosphate => Acyl carrier protein + Dodecanoly-phosphate (n-C12:0) | cytosol | - | acpP and plsX | -
Acyl-phosphate:glycerol-3-phosphate acyltransferase (C12:0) | Dodecanoly-phosphate (n-C12:0) + Glycerol 3-phosphate => 1-dodecanoyl-sn-glycerol 3-phosphate + H+ + Phosphate | cytosol | - | plsY | -
1-tetradecanoyl-sn-glycerol 3-phosphate O-acyltransferase (n-C12:0) | 1-dodecanoyl-sn-glycerol 3-phosphate + Dodecanoyl-ACP (n-C12:0ACP) => Acyl carrier protein + 1,2-didodecanoyl-sn-glycerol 3-phosphate | cytosol | 2.3.1.51 | DLD14_RS01070 | -
CDP-diacylglycerol synthetase (n-C12:0) | CTP + H+ + 1,2-didodecanoyl-sn-glycerol 3-phosphate => CDP-1,2-didodecanoylglycerol + Diphosphate | cytosol | 2.7.7.41 | DLD14_RS16450 | -
Phosphatidylglycerol synthase (n-C12:0) | CDP-1,2-didodecanoylglycerol + Glycerol 3-phosphate => CMP + H+ + Phosphatidylglycerophosphate (didodecanoyl, n-C12:0) | cytosol | 2.7.8.5 | DLD14_RS01805 or pgsA | -
Phosphatidylserine syntase (n-C12:0) | CDP-1,2-didodecanoylglycerol + L-Serine => CMP + H+ + Phosphatidylserine (didodecanoyl, n-C12:0) | cytosol | 2.7.8.8 | pssA | -
Phosphatidylserine decarboxylase (n-C12:0) | H+ + Phosphatidylserine (didodecanoyl, n-C12:0) => CO2 + Phosphatidylethanolamine (didodecanoyl, n-C12:0) | cytosol | 4.1.1.65 | asd | -
Acylphosphatase (C12:0) | Dodecanoly-phosphate (n-C12:0) + H2O => Dodecanoate (n-C12:0) + 2 H+ + Phosphate | cytosol | - | DLD14_RS08580 | -
2-acyl-glycerophospho-ethanolamine acyltransferase (n-C12:0) | 2-Acyl-sn-glycero-3-phosphoethanolamine (n-C12:0) + ATP + Dodecanoate (n-C12:0) => AMP + Phosphatidylethanolamine (didodecanoyl, n-C12:0) + Diphosphate | cytosol | - | DLD14_RS12260 or DLD14_RS16630 | -
2-acyl-glycerophospho-glycerol acyltransferase (n-C12:0) | 2-Acyl-sn-glycero-3-phosphoglycerol (n-C12:0) + ATP + Dodecanoate (n-C12:0) => AMP + Phosphatidylglycerol (didodecanoyl, n-C12:0) + Diphosphate | cytosol | - | DLD14_RS12260 or DLD14_RS16630 | -
Acyl-(acyl carrier protein):phosphate acyltransferase (C14:0) | H+ + Myristoyl-ACP (n-C14:0ACP) + Phosphate => Acyl carrier protein + Tetradecanoyl-phosphate (n-C14:0) | cytosol | - | acpP and plsX | -
Acyl-phosphate:glycerol-3-phosphate acyltransferase (C14:0) | Glycerol 3-phosphate + Tetradecanoyl-phosphate (n-C14:0) => 1-tetradecanoyl-sn-glycerol 3-phosphate + H+ + Phosphate | cytosol | - | plsY | -
1-tetradecanoyl-sn-glycerol 3-phosphate O-acyltransferase (n-C14:0) | 1-tetradecanoyl-sn-glycerol 3-phosphate + Myristoyl-ACP (n-C14:0ACP) => Acyl carrier protein + 1,2-ditetradecanoyl-sn-glycerol 3-phosphate | cytosol | 2.3.1.51 | DLD14_RS01070 | -
CDP-diacylglycerol synthetase (n-C14:0) | CTP + H+ + 1,2-ditetradecanoyl-sn-glycerol 3-phosphate => CDP-1,2-ditetradecanoylglycerol + Diphosphate | cytosol | 2.7.7.41 | DLD14_RS16450 | -
Phosphatidylglycerol synthase (n-C14:0) | CDP-1,2-ditetradecanoylglycerol + Glycerol 3-phosphate => CMP + H+ + Phosphatidylglycerophosphate (ditetradecanoyl, n-C14:0) | cytosol | - | DLD14_RS01805 | -
Phosphatidylserine syntase (n-C14:0) | CDP-1,2-ditetradecanoylglycerol + L-Serine => CMP + H+ + Phosphatidylserine (ditetradecanoyl, n-C14:0) | cytosol | - | pssA | -
Phosphatidylserine decarboxylase (n-C14:0) | H+ + Phosphatidylserine (ditetradecanoyl, n-C14:0) => CO2 + Phosphatidylethanolamine (ditetradecanoyl, n-C14:0) | cytosol | - | asd | -
Acylphosphatase (C14:0) | H2O + Tetradecanoyl-phosphate (n-C14:0) => 2 H+ + Phosphate + Tetradecanoate (n-C14:0) | cytosol | - | DLD14_RS08580 | -
2-acyl-glycerophospho-ethanolamine acyltransferase (n-C14:0) | 2-Acyl-sn-glycero-3-phosphoethanolamine (n-C14:0) + ATP + Tetradecanoate (n-C14:0) => AMP + Phosphatidylethanolamine (ditetradecanoyl, n-C14:0) + Diphosphate | cytosol | - | DLD14_RS12260 or DLD14_RS16630 | -
2-acyl-glycerophospho-glycerol acyltransferase (n-C14:0) | 2-Acyl-sn-glycero-3-phosphoglycerol (n-C14:0) + ATP + Tetradecanoate (n-C14:0) => AMP + Phosphatidylglycerol (ditetradecanoyl, n-C14:0) + Diphosphate | cytosol | - | DLD14_RS12260 or DLD14_RS16630 | -
Acyl-(acyl carrier protein):phosphate acyltransferase (C14:1) | H+ + Phosphate + Cis-tetradec-7-enoyl-[acyl-carrier protein] (n-C14:1) => Acyl carrier protein + Tetradecanoyl-phosphate (n-C14:1) | cytosol | - | acpP and plsX | -
Acyl-phosphate:glycerol-3-phosphate acyltransferase (C14:1) | Glycerol 3-phosphate + Tetradecanoyl-phosphate (n-C14:1) => 1-tetradec-7-enoyl-sn-glycerol 3-phosphate + H+ + Phosphate | cytosol | - | plsY | -
1-tetradec-7-enoyl-sn-glycerol 3-phosphate O-acyltransferase (n-C14:1) | 1-tetradec-7-enoyl-sn-glycerol 3-phosphate + Cis-tetradec-7-enoyl-[acyl-carrier protein] (n-C14:1) => Acyl carrier protein + 1,2-ditetradec-7-enoyl-sn-glycerol 3-phosphate | cytosol | 2.3.1.51 | DLD14_RS01070 | -
CDP-diacylglycerol synthetase (n-C14:1) | CTP + H+ + 1,2-ditetradec-7-enoyl-sn-glycerol 3-phosphate => CDP-1,2-ditetradec-7-enoylglycerol + Diphosphate | cytosol | 2.7.7.41 | DLD14_RS16450 | -
Phosphatidylglycerol synthase (n-C14:1) | CDP-1,2-ditetradec-7-enoylglycerol + Glycerol 3-phosphate => CMP + H+ + Phosphatidylglycerophosphate (ditetradec-7-enoyl, n-C14:1) | cytosol | - | DLD14_RS01805 | -
Phosphatidylserine syntase (n-C14:1) | CDP-1,2-ditetradec-7-enoylglycerol + L-Serine => CMP + H+ + Phosphatidylserine (ditetradec-7-enoyl, n-C14:1) | cytosol | - | pssA | -
Phosphatidylserine decarboxylase (n-C14:1) | H+ + Phosphatidylserine (ditetradec-7-enoyl, n-C14:1) => CO2 + Phosphatidylethanolamine (ditetradec-7-enoyl, n-C14:1) | cytosol | - | asd | -
Acylphosphatase (C14:1) | H2O + Tetradecanoyl-phosphate (n-C14:1) => 2 H+ + Phosphate + Tetradecenoate (n-C14:1) | cytosol | - | DLD14_RS08580 | -
2-acyl-glycerophospho-ethanolamine acyltransferase (n-C14:1) | 2-Acyl-sn-glycero-3-phosphoethanolamine (n-C14:1) + ATP + Tetradecenoate (n-C14:1) => AMP + Phosphatidylethanolamine (ditetradec-7-enoyl, n-C14:1) + Diphosphate | cytosol | - | DLD14_RS12260 or DLD14_RS16630 | -
2-acyl-glycerophospho-glycerol acyltransferase (n-C14:1) | 2-Acyl-sn-glycero-3-phosphoglycerol (n-C14:1) + ATP + Tetradecenoate (n-C14:1) => AMP + Phosphatidylglycerol (ditetradec-7-enoyl, n-C14:1) + Diphosphate | cytosol | - | DLD14_RS12260 or DLD14_RS16630 | -
Acyl-(acyl carrier protein):phosphate acyltransferase (C16:0) | H+ + Palmitoyl-ACP (n-C16:0ACP) + Phosphate => Acyl carrier protein + Hexadecanoyl-phosphate (n-C16:0) | cytosol | - | acpP and plsX | -
Acyl-phosphate:glycerol-3-phosphate acyltransferase (C16:0) | Glycerol 3-phosphate + Hexadecanoyl-phosphate (n-C16:0) => 1-hexadecanoyl-sn-glycerol 3-phosphate + H+ + Phosphate | cytosol | - | plsY | -
1-hexadecanoyl-sn-glycerol 3-phosphate O-acyltransferase (n-C16:0) | 1-hexadecanoyl-sn-glycerol 3-phosphate + Palmitoyl-ACP (n-C16:0ACP) => Acyl carrier protein + 1,2-dihexadecanoyl-sn-glycerol 3-phosphate | cytosol | 2.3.1.51 | DLD14_RS01070 | -
CDP-diacylglycerol synthetase (n-C16:0) | CTP + H+ + 1,2-dihexadecanoyl-sn-glycerol 3-phosphate => CDP-1,2-dihexadecanoylglycerol + Diphosphate | cytosol | 2.7.7.41 | DLD14_RS16450 | -
CDPPT160 | CDP-1,2-dihexadecanoylglycerol + Myo-Inositol => CMP + H+ + Phosphatidyl 1D myo inositol | cytosol | - | - | -
Phosphatidylglycerol synthase (n-C16:0) | CDP-1,2-dihexadecanoylglycerol + Glycerol 3-phosphate => CMP + H+ + Phosphatidylglycerophosphate (dihexadecanoyl, n-C16:0) | cytosol | 2.7.8.5 | DLD14_RS01805 or pgsA | -
Phosphatidylserine syntase (n-C16:0) | CDP-1,2-dihexadecanoylglycerol + L-Serine => CMP + H+ + Phosphatidylserine (dihexadecanoyl, n-C16:0) | cytosol | 2.7.8.8 | pssA | -
Phosphatidylserine decarboxylase (n-C16:0) | H+ + Phosphatidylserine (dihexadecanoyl, n-C16:0) => CO2 + Phosphatidylethanolamine (dihexadecanoyl, n-C16:0) | cytosol | 4.1.1.65 | asd | -
Acylphosphatase (C16:0) | H2O + Hexadecanoyl-phosphate (n-C16:0) => 2 H+ + Hexadecanoate (n-C16:0) + Phosphate | cytosol | - | DLD14_RS08580 | -
2-acyl-glycerophospho-ethanolamine acyltransferase (n-C16:0) | 2-Acyl-sn-glycero-3-phosphoethanolamine (n-C16:0) + ATP + Hexadecanoate (n-C16:0) => AMP + Phosphatidylethanolamine (dihexadecanoyl, n-C16:0) + Diphosphate | cytosol | 2.3.1.40 | DLD14_RS12260 or DLD14_RS16630 | -
2-acyl-glycerophospho-glycerol acyltransferase (n-C16:0) | 2-Acyl-sn-glycero-3-phosphoglycerol (n-C16:0) + ATP + Hexadecanoate (n-C16:0) => AMP + Phosphatidylglycerol (dihexadecanoyl, n-C16:0) + Diphosphate | cytosol | - | DLD14_RS12260 or DLD14_RS16630 | -
Acyl-(acyl carrier protein):phosphate acyltransferase (C16:1) | H+ + Cis-hexadec-9-enoyl-[acyl-carrier protein] (n-C16:1) + Phosphate => Acyl carrier protein + Hexadecanoyl-phosphate (n-C16:1) | cytosol | - | acpP and plsX | -
Acyl-phosphate:glycerol-3-phosphate acyltransferase (C16:1) | Glycerol 3-phosphate + Hexadecanoyl-phosphate (n-C16:1) => 1-hexadec-9-enoyl-sn-glycerol 3-phosphate + H+ + Phosphate | cytosol | - | plsY | -
1-hexadec-7-enoyl-sn-glycerol 3-phosphate O-acyltransferase (n-C16:1) | 1-hexadec-9-enoyl-sn-glycerol 3-phosphate + Cis-hexadec-9-enoyl-[acyl-carrier protein] (n-C16:1) => Acyl carrier protein + 1,2-dihexadec-9-enoyl-sn-glycerol 3-phosphate | cytosol | 2.3.1.51 | DLD14_RS01070 | -
CDP-diacylglycerol synthetase (n-C16:1) | CTP + H+ + 1,2-dihexadec-9-enoyl-sn-glycerol 3-phosphate => CDP-1,2-dihexadec-9-enoylglycerol + Diphosphate | cytosol | 2.7.7.41 | DLD14_RS16450 | -
Phosphatidylglycerol synthase (n-C16:1) | CDP-1,2-dihexadec-9-enoylglycerol + Glycerol 3-phosphate => CMP + H+ + Phosphatidylglycerophosphate (dihexadec-9-enoyl, n-C16:1) | cytosol | 2.7.8.5 | DLD14_RS01805 or pgsA | -
Phosphatidylserine syntase (n-C16:1) | CDP-1,2-dihexadec-9-enoylglycerol + L-Serine => CMP + H+ + Phosphatidylserine (dihexadec-9-enoyl, n-C16:1) | cytosol | 2.7.8.8 | pssA | -
Phosphatidylserine decarboxylase (n-C16:1) | H+ + Phosphatidylserine (dihexadec-9-enoyl, n-C16:1) => CO2 + Phosphatidylethanolamine (dihexadec-9enoyl, n-C16:1) | cytosol | 4.1.1.65 | asd | -
Acylphosphatase (C16:1) | H2O + Hexadecanoyl-phosphate (n-C16:1) => 2 H+ + Hexadecenoate (n-C16:1) + Phosphate | cytosol | - | DLD14_RS08580 | -
2-acyl-glycerophospho-ethanolamine acyltransferase (n-C16:1) | 2-Acyl-sn-glycero-3-phosphoethanolamine (n-C16:1) + ATP + Hexadecenoate (n-C16:1) => AMP + Phosphatidylethanolamine (dihexadec-9enoyl, n-C16:1) + Diphosphate | cytosol | - | DLD14_RS12260 or DLD14_RS16630 | -
2-acyl-glycerophospho-glycerol acyltransferase (n-C16:1) | 2-Acyl-sn-glycero-3-phosphoglycerol (n-C16:1) + ATP + Hexadecenoate (n-C16:1) => AMP + Phosphatidylglycerol (dihexadec-9-enoyl, n-C16:1) + Diphosphate | cytosol | - | DLD14_RS12260 or DLD14_RS16630 | -
Acyl-(acyl carrier protein):phosphate acyltransferase (C18:0) | H+ + Octadecanoyl-ACP (n-C18:0ACP) + Phosphate => Acyl carrier protein + Octadecanoyl-phosphate (n-C18:0) | cytosol | - | acpP and plsX | -
Acyl-phosphate:glycerol-3-phosphate acyltransferase (C18:0) | Glycerol 3-phosphate + Octadecanoyl-phosphate (n-C18:0) => 1-octadecanoyl-sn-glycerol 3-phosphate + H+ + Phosphate | cytosol | - | plsY | -
1-octadecanoyl-sn-glycerol 3-phosphate O-acyltransferase (n-C18:0) | 1-octadecanoyl-sn-glycerol 3-phosphate + Octadecanoyl-ACP (n-C18:0ACP) => Acyl carrier protein + 1,2-dioctadecanoyl-sn-glycerol 3-phosphate | cytosol | 2.3.1.51 | DLD14_RS01070 | -
CDP-diacylglycerol synthetase (n-C18:0) | CTP + H+ + 1,2-dioctadecanoyl-sn-glycerol 3-phosphate => CDP-1,2-dioctadecanoylglycerol + Diphosphate | cytosol | 2.7.7.41 | DLD14_RS16450 | -
Phosphatidylglycerol synthase (n-C18:0) | CDP-1,2-dioctadecanoylglycerol + Glycerol 3-phosphate => CMP + H+ + Phosphatidylglycerophosphate (dioctadecanoyl, n-C18:0) | cytosol | 2.7.8.5 | DLD14_RS01805 or pgsA | -
Phosphatidylserine syntase (n-C18:0) | CDP-1,2-dioctadecanoylglycerol + L-Serine => CMP + H+ + Phosphatidylserine (dioctadecanoyl, n-C18:0) | cytosol | 2.7.8.8 | pssA | -
Phosphatidylserine decarboxylase (n-C18:0) | H+ + Phosphatidylserine (dioctadecanoyl, n-C18:0) => CO2 + Phosphatidylethanolamine (dioctadecanoyl, n-C18:0) | cytosol | 4.1.1.65 | asd | -
Acylphosphatase (C18:0) | H2O + Octadecanoyl-phosphate (n-C18:0) => 2 H+ + Octadecanoate (n-C18:0) + Phosphate | cytosol | - | DLD14_RS08580 | -
2-acyl-glycerophospho-ethanolamine acyltransferase (n-C18:0) | 2-Acyl-sn-glycero-3-phosphoethanolamine (n-C18:0) + ATP + Octadecanoate (n-C18:0) => AMP + Phosphatidylethanolamine (dioctadecanoyl, n-C18:0) + Diphosphate | cytosol | 2.3.1.40 | DLD14_RS12260 or DLD14_RS16630 | -
2-acyl-glycerophospho-glycerol acyltransferase (n-C18:0) | 2-Acyl-sn-glycero-3-phosphoglycerol (n-C18:0) + ATP + Octadecanoate (n-C18:0) => AMP + Phosphatidylglycerol (dioctadecanoyl, n-C18:0) + Diphosphate | cytosol | - | DLD14_RS12260 or DLD14_RS16630 | -
Acyl-(acyl carrier protein):phosphate acyltransferase (C18:1) | H+ + Cis-octadec-11-enoyl-[acyl-carrier protein] (n-C18:1) + Phosphate => Acyl carrier protein + Octadecanoyl-phosphate (n-C18:1) | cytosol | - | acpP and plsX | -
Acyl-phosphate:glycerol-3-phosphate acyltransferase (C18:1) | Glycerol 3-phosphate + Octadecanoyl-phosphate (n-C18:1) => 1-octadec-11-enoyl-sn-glycerol 3-phosphate + H+ + Phosphate | cytosol | - | plsY | -
1-octadec-7-enoyl-sn-glycerol 3-phosphate O-acyltransferase (n-C18:1) | 1-octadec-11-enoyl-sn-glycerol 3-phosphate + Cis-octadec-11-enoyl-[acyl-carrier protein] (n-C18:1) => Acyl carrier protein + 1,2-dioctadec-11-enoyl-sn-glycerol 3-phosphate | cytosol | 2.3.1.51 | DLD14_RS01070 | -
CDP-diacylglycerol synthetase (n-C18:1) | CTP + H+ + 1,2-dioctadec-11-enoyl-sn-glycerol 3-phosphate => CDP-1,2-dioctadec-11-enoylglycerol + Diphosphate | cytosol | 2.7.7.41 | DLD14_RS16450 | -
Phosphatidylglycerol synthase (n-C18:1) | CDP-1,2-dioctadec-11-enoylglycerol + Glycerol 3-phosphate => CMP + H+ + Phosphatidylglycerophosphate (dioctadec-11-enoyl, n-C18:1) | cytosol | 2.7.8.5 | DLD14_RS01805 or pgsA | -
Phosphatidylserine syntase (n-C18:1) | CDP-1,2-dioctadec-11-enoylglycerol + L-Serine => CMP + H+ + Phosphatidylserine (dioctadec-11-enoyl, n-C18:1) | cytosol | 2.7.8.8 | pssA | -
Phosphatidylserine decarboxylase (n-C18:1) | H+ + Phosphatidylserine (dioctadec-11-enoyl, n-C18:1) => CO2 + Phosphatidylethanolamine (dioctadec-11-enoyl, n-C18:1) | cytosol | 4.1.1.65 | asd | -
Acylphosphatase (C18:1) | H2O + Octadecanoyl-phosphate (n-C18:1) => 2 H+ + Octadecenoate (n-C18:1) + Phosphate | cytosol | - | DLD14_RS08580 | -
2-acyl-glycerophospho-ethanolamine acyltransferase (n-C18:1) | 2-Acyl-sn-glycero-3-phosphoethanolamine (n-C18:1) + ATP + Octadecenoate (n-C18:1) => AMP + Phosphatidylethanolamine (dioctadec-11-enoyl, n-C18:1) + Diphosphate | cytosol | - | DLD14_RS12260 or DLD14_RS16630 | -
2-acyl-glycerophospho-glycerol acyltransferase (n-C18:1) | 2-Acyl-sn-glycero-3-phosphoglycerol (n-C18:1) + ATP + Octadecenoate (n-C18:1) => AMP + Phosphatidylglycerol (dioctadec-11-enoyl, n-C18:1) + Diphosphate | cytosol | - | DLD14_RS12260 or DLD14_RS16630 | -
Diacylglycerol kinase (n-C12:0) | 1,2-Diacyl-sn-glycerol (didodecanoyl, n-C12:0) + ATP => ADP + H+ + 1,2-didodecanoyl-sn-glycerol 3-phosphate | cytosol | - | DLD14_RS00775 | -
Diacylglycerol kinase (n-C14:0) | 1,2-Diacyl-sn-glycerol (ditetradecanoyl, n-C14:0) + ATP => ADP + H+ + 1,2-ditetradecanoyl-sn-glycerol 3-phosphate | cytosol | - | DLD14_RS00775 | -
Diacylglycerol kinase (n-C14:1) | 1,2-Diacyl-sn-glycerol (ditetradec-7-enoyl, n-C14:1) + ATP => ADP + H+ + 1,2-ditetradec-7-enoyl-sn-glycerol 3-phosphate | cytosol | - | DLD14_RS00775 | -
Diacylglycerol kinase (n-C16:0) | 1,2-Diacyl-sn-glycerol (dihexadecanoyl, n-C16:0) + ATP => ADP + H+ + 1,2-dihexadecanoyl-sn-glycerol 3-phosphate | cytosol | 2.7.1.107 | DLD14_RS00775 | -
Diacylglycerol kinase (n-C16:1) | 1,2-Diacyl-sn-glycerol (dihexadec-9-enoyl, n-C16:1) + ATP => ADP + H+ + 1,2-dihexadec-9-enoyl-sn-glycerol 3-phosphate | cytosol | - | DLD14_RS00775 | -
Diacylglycerol kinase (n-C18:0) | 1,2-Diacyl-sn-glycerol (dioctadecanoyl, n-C18:0) + ATP => ADP + H+ + 1,2-dioctadecanoyl-sn-glycerol 3-phosphate | cytosol | - | DLD14_RS00775 | -
Diacylglycerol kinase (n-C18:1) | 1,2-Diacyl-sn-glycerol (dioctadec-11-enoyl, n-C18:1) + ATP => ADP + H+ + 1,2-dioctadec-11-enoyl-sn-glycerol 3-phosphate | cytosol | - | DLD14_RS00775 | -
Glycerol-3-phosphate dehydrogenase (NADP) | Dihydroxyacetone phosphate + H+ + NADPH => Glycerol 3-phosphate + NADP+ | cytosol | 1.1.1.94 | DLD14_RS05330 | -
Glycerophosphodiester phosphodiesterase (Glycerophosphocholine) | Sn-Glycero-3-phosphocholine + H2O => Choline + Glycerol 3-phosphate + H+ | cytosol | 3.1.4.46 | DLD14_RS03090 or WP_019234788.1 or WP_081595147.1 | -
Glycerophosphodiester phosphodiesterase (Glycerophosphoserine) | Glycerophosphoserine + H2O => Glycerol 3-phosphate + H+ + L-Serine | cytosol | 3.1.4.46 | DLD14_RS03090 or WP_019234788.1 | -
Glycerophosphodiester phosphodiesterase (Glycerophosphoinositol) | Sn-Glycero-3-phospho-1-inositol + H2O => Glycerol 3-phosphate + H+ + Myo-Inositol | cytosol | 3.1.4.44 | DLD14_RS03090 or WP_019234788.1 | -
Lysophospholipase L2 (2-acylglycerophosphoethanolamine, n-C12:0) | 2-Acyl-sn-glycero-3-phosphoethanolamine (n-C12:0) + H2O => Dodecanoate (n-C12:0) + Sn-Glycero-3-phosphoethanolamine + H+ | cytosol | - | - | -
Glycerophosphodiester phosphodiesterase (Glycerophosphoethanolamine) | Sn-Glycero-3-phosphoethanolamine + H2O => Ethanolamine + Glycerol 3-phosphate + H+ | cytosol | 3.1.4.46 | DLD14_RS03090 or WP_019234788.1 | -
Lysophospholipase L2 (2-acylglycerophosphoethanolamine, n-C14:0) | 2-Acyl-sn-glycero-3-phosphoethanolamine (n-C14:0) + H2O => Sn-Glycero-3-phosphoethanolamine + H+ + Tetradecanoate (n-C14:0) | cytosol | - | - | -
Lysophospholipase L2 (2-acylglycerophosphoethanolamine, n-C14:1) | 2-Acyl-sn-glycero-3-phosphoethanolamine (n-C14:1) + H2O => Sn-Glycero-3-phosphoethanolamine + H+ + Tetradecenoate (n-C14:1) | cytosol | - | - | -
Lysophospholipase L2 (2-acylglycerophosphoethanolamine, n-C16:1) | 2-Acyl-sn-glycero-3-phosphoethanolamine (n-C16:1) + H2O => Sn-Glycero-3-phosphoethanolamine + H+ + Hexadecenoate (n-C16:1) | cytosol | - | - | -
Lysophospholipase L2 (2-acylglycerophosphoethanolamine, n-C18:1) | 2-Acyl-sn-glycero-3-phosphoethanolamine (n-C18:1) + H2O => Sn-Glycero-3-phosphoethanolamine + H+ + Octadecenoate (n-C18:1) | cytosol | - | - | -
Lysophospholipase L2 (2-acylglycerophosphoglycerol, n-C14:0) | 2-Acyl-sn-glycero-3-phosphoglycerol (n-C14:0) + H2O => Glycerophosphoglycerol + H+ + Tetradecanoate (n-C14:0) | cytosol | - | - | -
Glycerophosphodiester phosphodiesterase (Glycerophosphoglycerol) | Glycerophosphoglycerol + H2O => Glycerol + Glycerol 3-phosphate + H+ | cytosol | 3.1.4.46 | DLD14_RS03090 or WP_019234788.1 | -
Lysophospholipase L2 (2-acylglycerophosphoglycerol, n-C14:1) | 2-Acyl-sn-glycero-3-phosphoglycerol (n-C14:1) + H2O => Glycerophosphoglycerol + H+ + Tetradecenoate (n-C14:1) | cytosol | - | - | -
Phosphatidate phosphatase (periplasmic, n-C12:0) | H2O + 1,2-didodecanoyl-sn-glycerol 3-phosphate => 1,2-Diacyl-sn-glycerol (didodecanoyl, n-C12:0) + Phosphate | periplasm | - | - | -
Phosphatidate phosphatase (periplasmic, n-C14:0) | H2O + 1,2-ditetradecanoyl-sn-glycerol 3-phosphate => 1,2-Diacyl-sn-glycerol (ditetradecanoyl, n-C14:0) + Phosphate | periplasm | - | - | -
Phosphatidate phosphatase (periplasmic, n-C14:1) | H2O + 1,2-ditetradec-7-enoyl-sn-glycerol 3-phosphate => 1,2-Diacyl-sn-glycerol (ditetradec-7-enoyl, n-C14:1) + Phosphate | periplasm | - | - | -
Phosphatidate phosphatase (periplasmic, n-C16:1) | H2O + 1,2-dihexadec-9-enoyl-sn-glycerol 3-phosphate => 1,2-Diacyl-sn-glycerol (dihexadec-9-enoyl, n-C16:1) + Phosphate | periplasm | - | - | -
Phosphatidate phosphatase (periplasmic, n-C18:0) | H2O + 1,2-dioctadecanoyl-sn-glycerol 3-phosphate => 1,2-Diacyl-sn-glycerol (dioctadecanoyl, n-C18:0) + Phosphate | periplasm | - | - | -
Phosphatidate phosphatase (periplasmic, n-C18:1) | H2O + 1,2-dioctadec-11-enoyl-sn-glycerol 3-phosphate => 1,2-Diacyl-sn-glycerol (dioctadec-11-enoyl, n-C18:1) + Phosphate | periplasm | - | - | -
Phosphatidylglycerol phosphate phosphatase (periplasm, n-C14:0) | H2O + Phosphatidylglycerophosphate (didodecanoyl, n-C12:0) => Phosphatidylglycerol (didodecanoyl, n-C12:0) + Phosphate | periplasm | 3.1.3.27 | DLD14_RS07515 | -
Phospholipase A1 (phosphatidylglycerol, n-C12:0) (periplasm) | H2O + Phosphatidylglycerol (didodecanoyl, n-C12:0) => 2-Acyl-sn-glycero-3-phosphoglycerol (n-C12:0) + Dodecanoate (n-C12:0) + H+ | periplasm | - | - | -
Phospholipase A2 (phosphatidylglycerol, n-C12:0) (periplasm) | H2O + Phosphatidylglycerol (didodecanoyl, n-C12:0) => 1-Acyl-sn-glycero-3-phosphoglycerol (n-C12:0) + Dodecanoate (n-C12:0) + H+ | periplasm | - | - | -
Lysophospholipase L1 (2-acylglycerophosphoglycerol, n-C12:0) (periplasm) | 1-Acyl-sn-glycero-3-phosphoglycerol (n-C12:0) + H2O => Dodecanoate (n-C12:0) + Glycerophosphoglycerol + H+ | periplasm | - | - | -
Phosphatidylglycerol phosphate phosphatase (periplasm, n-C14:0) | H2O + Phosphatidylglycerophosphate (ditetradecanoyl, n-C14:0) => Phosphatidylglycerol (ditetradecanoyl, n-C14:0) + Phosphate | periplasm | - | - | -
Phospholipase A1 (phosphatidylglycerol, n-C14:0) (periplasm) | H2O + Phosphatidylglycerol (ditetradecanoyl, n-C14:0) => 2-Acyl-sn-glycero-3-phosphoglycerol (n-C14:0) + H+ + Tetradecanoate (n-C14:0) | periplasm | - | - | -
Phosphatidylglycerol phosphate phosphatase (periplasm, n-C14:1) | H2O + Phosphatidylglycerophosphate (ditetradec-7-enoyl, n-C14:1) => Phosphatidylglycerol (ditetradec-7-enoyl, n-C14:1) + Phosphate | periplasm | - | - | -
Phospholipase A1 (phosphatidylglycerol, n-C14:1) (periplasm) | H2O + Phosphatidylglycerol (ditetradec-7-enoyl, n-C14:1) => 2-Acyl-sn-glycero-3-phosphoglycerol (n-C14:1) + H+ + Tetradecenoate (n-C14:1) | periplasm | - | - | -
Phosphatidylglycerol phosphate phosphatase (periplasm, n-C16:0) | H2O + Phosphatidylglycerophosphate (dihexadecanoyl, n-C16:0) => Phosphatidylglycerol (dihexadecanoyl, n-C16:0) + Phosphate | periplasm | 3.1.3.27 | DLD14_RS07515 | -
Phospholipase A1 (phosphatidylglycerol, n-C16:0) (periplasm) | H2O + Phosphatidylglycerol (dihexadecanoyl, n-C16:0) => 2-Acyl-sn-glycero-3-phosphoglycerol (n-C16:0) + H+ + Hexadecanoate (n-C16:0) | periplasm | - | - | -
Phospholipase A2 (phosphatidylglycerol, n-C16:0) (periplasm) | H2O + Phosphatidylglycerol (dihexadecanoyl, n-C16:0) => 1-Acyl-sn-glycero-3-phosphoglycerol (n-C16:0) + H+ + Hexadecanoate (n-C16:0) | periplasm | - | - | -
Lysophospholipase L1 (2-acylglycerophosphoglycerol, n-C16:0) (periplasm) | 1-Acyl-sn-glycero-3-phosphoglycerol (n-C16:0) + H2O => Glycerophosphoglycerol + H+ + Hexadecanoate (n-C16:0) | periplasm | - | - | -
Phosphatidylglycerol phosphate phosphatase (periplasm, n-C16:1) | H2O + Phosphatidylglycerophosphate (dihexadec-9-enoyl, n-C16:1) => Phosphatidylglycerol (dihexadec-9-enoyl, n-C16:1) + Phosphate | periplasm | 3.1.3.27 | DLD14_RS07515 | -
Phospholipase A1 (phosphatidylglycerol, n-C16:1) (periplasm) | H2O + Phosphatidylglycerol (dihexadec-9-enoyl, n-C16:1) => 2-Acyl-sn-glycero-3-phosphoglycerol (n-C16:1) + H+ + Hexadecenoate (n-C16:1) | periplasm | - | - | -
Phospholipase A2 (phosphatidylglycerol, n-C16:1) (periplasm) | H2O + Phosphatidylglycerol (dihexadec-9-enoyl, n-C16:1) => 1-Acyl-sn-glycero-3-phosphoglycerol (n-C16:1) + H+ + Hexadecenoate (n-C16:1) | periplasm | - | - | -
Lysophospholipase L1 (2-acylglycerophosphoglycerol, n-C16:1) (periplasm) | 1-Acyl-sn-glycero-3-phosphoglycerol (n-C16:1) + H2O => Glycerophosphoglycerol + H+ + Hexadecenoate (n-C16:1) | periplasm | - | - | -
Phosphatidylglycerol phosphate phosphatase (periplasm, n-C18:0) | H2O + Phosphatidylglycerophosphate (dioctadecanoyl, n-C18:0) => Phosphatidylglycerol (dioctadecanoyl, n-C18:0) + Phosphate | periplasm | 3.1.3.27 | DLD14_RS07515 | -
Phospholipase A1 (phosphatidylglycerol, n-C18:0) (periplasm) | H2O + Phosphatidylglycerol (dioctadecanoyl, n-C18:0) => 2-Acyl-sn-glycero-3-phosphoglycerol (n-C18:0) + H+ + Octadecanoate (n-C18:0) | periplasm | - | - | -
Phospholipase A2 (phosphatidylglycerol, n-C18:0) (periplasm) | H2O + Phosphatidylglycerol (dioctadecanoyl, n-C18:0) => 1-Acyl-sn-glycero-3-phosphoglycerol (n-C18:0) + H+ + Octadecanoate (n-C18:0) | periplasm | - | - | -
Lysophospholipase L1 (2-acylglycerophosphoglycerol, n-C18:0) (periplasm) | 1-Acyl-sn-glycero-3-phosphoglycerol (n-C18:0) + H2O => Glycerophosphoglycerol + H+ + Octadecanoate (n-C18:0) | periplasm | - | - | -
Phosphatidylglycerol phosphate phosphatase (periplasm, n-C18:1) | H2O + Phosphatidylglycerophosphate (dioctadec-11-enoyl, n-C18:1) => Phosphatidylglycerol (dioctadec-11-enoyl, n-C18:1) + Phosphate | periplasm | 3.1.3.27 | DLD14_RS07515 | -
Phospholipase A1 (phosphatidylglycerol, n-C18:1) (periplasm) | H2O + Phosphatidylglycerol (dioctadec-11-enoyl, n-C18:1) => 2-Acyl-sn-glycero-3-phosphoglycerol (n-C18:1) + H+ + Octadecenoate (n-C18:1) | periplasm | - | - | -
Phospholipase A2 (phosphatidylglycerol, n-C18:1) (periplasm) | H2O + Phosphatidylglycerol (dioctadec-11-enoyl, n-C18:1) => 1-Acyl-sn-glycero-3-phosphoglycerol (n-C18:1) + H+ + Octadecenoate (n-C18:1) | periplasm | - | - | -
Lysophospholipase L1 (2-acylglycerophosphoglycerol, n-C18:1) (periplasm) | 1-Acyl-sn-glycero-3-phosphoglycerol (n-C18:1) + H2O => Glycerophosphoglycerol + H+ + Octadecenoate (n-C18:1) | periplasm | - | - | -
Phospholipase A1 (phosphatidylethanolamine, n-C12:0) (periplasm) | H2O + Phosphatidylethanolamine (didodecanoyl, n-C12:0) => 2-Acyl-sn-glycero-3-phosphoethanolamine (n-C12:0) + Dodecanoate (n-C12:0) + H+ | periplasm | - | - | -
Phospholipase A1 (phosphatidylethanolamine, n-C14:0) (periplasm) | H2O + Phosphatidylethanolamine (ditetradecanoyl, n-C14:0) => 2-Acyl-sn-glycero-3-phosphoethanolamine (n-C14:0) + H+ + Tetradecanoate (n-C14:0) | periplasm | - | - | -
Phospholipase A1 (phosphatidylethanolamine, n-C14:1) (periplasm) | H2O + Phosphatidylethanolamine (ditetradec-7-enoyl, n-C14:1) => 2-Acyl-sn-glycero-3-phosphoethanolamine (n-C14:1) + H+ + Tetradecenoate (n-C14:1) | periplasm | - | - | -
Phospholipase A1 (phosphatidylethanolamine, n-C16:1) (periplasm) | H2O + Phosphatidylethanolamine (dihexadec-9enoyl, n-C16:1) => 2-Acyl-sn-glycero-3-phosphoethanolamine (n-C16:1) + H+ + Hexadecenoate (n-C16:1) | periplasm | - | - | -
Phospholipase A1 (phosphatidylethanolamine, n-C18:1) (periplasm) | H2O + Phosphatidylethanolamine (dioctadec-11-enoyl, n-C18:1) => 2-Acyl-sn-glycero-3-phosphoethanolamine (n-C18:1) + H+ + Octadecenoate (n-C18:1) | periplasm | - | - | -
Phospholipase A2 (phosphatidate, n-C16:0) (periplasm) | H2O + 1,2-dihexadecanoyl-sn-glycerol 3-phosphate => 1-hexadecanoyl-sn-glycerol 3-phosphate + H+ + Hexadecanoate (n-C16:0) | periplasm | 3.1.1.4 | - | -
Lysophospholipase L1 (2-acylglycerophosphotidate, n-C16:0) (periplasm) | 1-hexadecanoyl-sn-glycerol 3-phosphate + H2O => Glycerol 3-phosphate + H+ + Hexadecanoate (n-C16:0) | periplasm | 3.1.1.5 | - | -
Phospholipase A2 (phosphatidylethanolamine, n-C16:0) (periplasm) | H2O + Phosphatidylethanolamine (dihexadecanoyl, n-C16:0) => 1-Acyl-sn-glycero-3-phosphoethanolamine (n-C16:0) + H+ + Hexadecanoate (n-C16:0) | periplasm | - | - | -
Lysophospholipase L1 (2-acylglycerophosphoethanolamine, n-C16:0) (periplasm) | 1-Acyl-sn-glycero-3-phosphoethanolamine (n-C16:0) + H2O => Sn-Glycero-3-phosphoethanolamine + H+ + Hexadecanoate (n-C16:0) | periplasm | - | - | -
Phospholipase A2 (phosphatidylethanolamine, n-C18:0) (periplasm) | H2O + Phosphatidylethanolamine (dioctadecanoyl, n-C18:0) => 1-Acyl-sn-glycero-3-phosphoethanolamine (n-C18:0) + H+ + Octadecanoate (n-C18:0) | periplasm | - | - | -
Lysophospholipase L1 (2-acylglycerophosphoethanolamine, n-C18:0) (periplasm) | 1-Acyl-sn-glycero-3-phosphoethanolamine (n-C18:0) + H2O => Sn-Glycero-3-phosphoethanolamine + H+ + Octadecanoate (n-C18:0) | periplasm | - | - | -

Genes: DLD14_RS12260, DLD14_RS16630, acpP, plsX, DLD14_RS01070, plsY, DLD14_RS08580, DLD14_RS00775, DLD14_RS16450, DLD14_RS05330, DLD14_RS03090, WP_019234788.1, WP_081595147.1, DLD14_RS07515, DLD14_RS01805, pgsA, asd, pssA

Subsystem: Glycerophospholipid metabolism